A KEGG organism pathway
Organism: Haemophilus sp. oral taxon 036 (Prokaryotes > Bacteria > other Gammaproteobacteria > Haemophilus)
Derived from the reference map by orthology, which does not show that the pathway is active here.

Reaction sequence 1
1. Nitrate => Nitrite. Nitrite + Acceptor + H2O <=> Nitrate + Reduced acceptor (R00798, EC 1.7.99.-). Catalysed by nitrate reductase (cytochrome): C3V42_05880; nitrate reductase (cytochrome), electron transfer subunit: C3V42_05885. Alternatively: 2 Ferrocytochrome + Nitrate <=> 2 Ferricytochrome + Nitrite + H2O (R03071, EC 1.9.6.1). Catalysed by nitrate reductase (cytochrome): C3V42_05880.
2. Nitrite => Ammonia. Ammonia + 2 H2O + 6 Ferricytochrome c <=> Nitrite + 6 Ferrocytochrome c + 6 H+ (R05712, EC 1.7.2.2). Catalysed by nitrite reductase (cytochrome c-552): nrfA (C3V42_02210).

Further reactions
* Nitric oxide => Nitrous oxide. 2 Nitric oxide + 2 Ferrocytochrome c + 2 H+ <=> Nitrous oxide + 2 Ferricytochrome c + H2O (R00294, EC 1.7.2.5). Catalysed by nitric oxide reductase subunit B: C3V42_06905.
* Ammonia => L-Glutamine. ATP + L-Glutamate + Ammonia <=> ADP + Orthophosphate + L-Glutamine (R00253, EC 6.3.1.2). Catalysed by glutamine synthetase: glnA (C3V42_05575).
* L-Glutamate <=> Ammonia. L-Glutamate + NADP+ + H2O <=> 2-Oxoglutarate + Ammonia + NADPH + H+ (R00248, EC 1.4.1.4). Catalysed by glutamate dehydrogenase (NADP+): C3V42_01700.
* CO2 => HCO3-. HCO3- + H+ <=> CO2 + H2O (R10092, EC 4.2.1.1). Catalysed by carbonic anhydrase: C3V42_00240.
* Hydroxylamine => Ammonia. Ammonia + NAD+ + H2O <=> Hydroxylamine + NADH + H+ (R00143, EC 1.7.99.1). Catalysed by hydroxylamine reductase: C3V42_04325.

This pathway is Nitrogen metabolism - Haemophilus sp. oral taxon 036.
KEGG pathway hay00910
Class: Metabolism > Energy metabolism

The biological process of the nitrogen cycle is a complex interplay among different microorganisms catalyzing different reactions, where nitrogen is found in various oxidation states ranging from +5 in nitrate to -3 in ammonia. The core nitrogen cycle involves four reduction pathways and two oxidation pathways. Nitrogen fixation is the process of reducing atmospheric molecular nitrogen to ammonia, a biologically useful reduced form incorporated into amino acids and other vital compounds. The ability of fixing atmospheric nitrogen by the nitrogenase enzyme complex is present in restricted prokaryotes (diazotrophs). The other reduction pathways are assimilatory nitrate reduction and dissimilatory nitrate reduction both for conversion to ammonia, and denitrification. Denitrification is a respiration in which nitrate or nitrite is reduced as a terminal electron acceptor under low oxygen or anoxic conditions, producing gaseous nitrogen compounds (N2, NO and N2O) to the atmosphere. The two oxidation pathways are nitrification and anaerobic ammonium oxidation (anammox). Nitrification is the oxidation of ammonia (NH3) with oxygen into nitrite followed by the oxidation of nitrite into nitrate. The first step is performed by ammonia-oxidizing microorganisms (e.g., Nitrosomonas and Nitrosococcus) and the second step by nitrite-oxidizing microorganisms (e.g., Nitrobacter). Anammox is a biochemical process of oxidizing ammonium (NH4+) into dinitrogen gas (N2) using nitrite as an electron acceptor. It occurs in the anammoxosome, a membrane bound compartment inside the cytoplasm, of anammox bacteria (e.g., Planctomycetes).
